Organism: Porticoccaceae bacterium LTM1, genome GCA_030252795.1 (Gammaproteobacteria); 2 of 5 orthologous groups of one pathway present.

- XapA, Purine nucleoside phosphorylase (COG0005; EC 2.4.2.1): QP938_07305 (WIO73121.1, 249 aa)
- HptA, Hypoxanthine-guanine phosphoribosyltransferase (COG0634; EC 2.4.2.8): QP938_07310 (WIO73122.1, 186 aa)
Not found in this genome: DeoD (COG0813), Apt (COG0503), Hpt1 (COG2236)

Pathway or system: Purine salvage.
